Histidine metabolism in Drosophila simulans
Subsystem of Path2Models BMID000000140272, a genome-scale metabolic model of Drosophila simulans. It holds 4 reactions and 7 genes.
The model assigns no subsystems; reactions are grouped by the KEGG pathway of their KEGG reaction, so a group may be only a fragment of its pathway. Arrows are two-way because the pipeline did not curate directions.

1. Imidazole acetaldehyde:NAD+ oxidoreductase (MNXR3098_i), EC 1.2.1.3
   2 H(+) + NADH(2-) + imidazole-4-acetate <-> imidazole-4-acetaldehyde + H2O + NAD(+)  (intracellular)
   Genes: Dsim_GD12292 or Dsim_GD18107 or Dsim_GD23600

2. N-Methylhistamine:oxygen oxidoreductase (deaminating) (copper-containing) (MNXR3522_i), EC 1.4.3.4
   H2O + N(tele)-methylhistaminium + dioxygen <-> NH4(+) + hydrogen peroxide + 1-methylimidazole-4-acetaldehyde  (intracellular)
   Genes: Dsim_GD21084

3. S-adenosyl-L-methionine:L-histidine N-methyltransferase (MNXR790_i), EC 2.1.1.-
   H(+) + S-adenosyl-L-homocysteine + N(pros)-methyl-L-histidine <-> L-histidine zwitterion + S-adenosyl-L-methionine  (intracellular)
   Genes: Dsim_GD22575

4. L-histidine carboxy-lyase (histamine-forming) (MNXR2964_i), EC 4.1.1.22, 4.1.1.28
   H(+) + L-histidine zwitterion <-> CO(2) + histaminium  (intracellular)
   Genes: Dsim_GD21778 or Dsim_GD10721